Escherichia coli 150
====================

Carbohydrate-active enzymes of this genome, by CAZy family (locus or protein name [GenBank protein]).
Taxonomy ID: 562
Lineage: cellular organisms; Bacteria; Pseudomonadati; Pseudomonadota; Gammaproteobacteria; Enterobacterales; Enterobacteriaceae; Escherichia
Glycoside Hydrolases (GH) in 58 proteins; GlycosylTransferases (GT) in 46 proteins; Carbohydrate Esterases (CE) in 6 proteins; Carbohydrate-Binding Modules (CBM) in 8 proteins

GH1 (2): C9E72_06055 [QCL23386.1]; C9E72_05000 [QCL18991.1]
GH2 (2): C9E72_23735 (LacZ) [QCL22275.1]; C9E72_03980 [QCL18819.1]
GH3 (2): C9E72_18380 [QCL21340.1]; C9E72_09555 [QCL19818.1]
GH4 (3): C9E72_00320 [QCL18155.1]; C9E72_27535 [QCL22951.1]; C9E72_13105 [QCL20420.1]
GH8 (1): C9E72_01470 [QCL18364.1]
GH13 (5): C9E72_16075 (fragment) [QCL20932.1]; C9E72_16080 (fragment) [QCL20933.1]; C9E72_01210 [QCL18319.1]; C9E72_11875 [QCL20202.1]; C9E72_26865 (TreC) [QCL22833.1]
GH23 (4): C9E72_04630 [QCL18925.1]; C9E72_17045 [QCL21098.1]; C9E72_26105 [QCL23569.1]; C9E72_06895 [QCL19327.1]
GH23+CBM50+CBM50 (1): C9E72_24915 [QCL22484.1]
GH24 (13): C9E72_18125 [QCL21294.1]; C9E72_14125 [QCL20601.1]; C9E72_10830 [QCL20040.1]; C9E72_08215 [QCL19567.1]; C9E72_09800 [QCL19859.1]; C9E72_14500 [QCL20663.1]; C9E72_17620 [QCL21204.1]; C9E72_19900 [QCL21598.1]; C9E72_06495 (fragment) [QCL19258.1]; C9E72_11470 [QCL20131.1]; C9E72_21355 [QCL21855.1]; C9E72_14860 [QCL20720.1]; C9E72_16550 [QCL21018.1]
GH25 (1): C9E72_10100 [QCL19912.1]
GH31 (2): C9E72_00780 [QCL18237.1]; C9E72_29050 [QCL23220.1]
GH32 (1): C9E72_07905 [QCL19514.1]
GH37 (1): C9E72_01540 (TreF) [QCL18376.1]
GH63 (1): C9E72_03960 [QCL18815.1]
GH65 (1): C9E72_16040 [QCL20926.1]
GH73 (1): C9E72_18515 (FlgJ) [QCL21367.1]
GH77 (1): C9E72_02295 [QCL18518.1]
GH102 (1): C9E72_05555 [QCL19087.1]
GH103 (1): C9E72_06130 [QCL19194.1]
GH104 (2): C9E72_24485 [QCL22409.1]; C9E72_17400 [QCL21161.1]
GH127 (1): C9E72_01180 [QCL18313.1]
GH186 (2): C9E72_18680 (MdoG) [QCL23503.1]; C9E72_15705 (MdoD) [QCL20866.1]
GHnc (5): C9E72_05330 [QCL19048.1]; C9E72_01215 [QCL18320.1]; C9E72_29920 [QCL23627.1]; C9E72_00560 (EtgA) [QCL18198.1]; C9E72_18435 [QCL21351.1]
GT1 (1): C9E72_18915 [QCL21432.1]
GT2 (10): C9E72_00980 [QCL18275.1]; C9E72_10420 [QCL19971.1]; C9E72_01920 [QCL18445.1]; C9E72_10410 [QCL19969.1]; C9E72_18675 [QCL21397.1]; C9E72_08865 [QCL19690.1]; C9E72_01460 (BcsA) [QCL18362.1]; C9E72_19455 (PgaC) [QCL21518.1]; C9E72_10335 [QCL19954.1]; C9E72_10315 [QCL19950.1]
GT4 (7): C9E72_10325 (WcaC) [QCL19952.1]; C9E72_10390 (WcaL) [QCL19965.1]; C9E72_00915 [QCL18262.1]; C9E72_10435 [QCL19973.1]; C9E72_10360 (WcaI) [QCL19959.1]; C9E72_30155 [QCL23665.1]; C9E72_00940 [QCL18267.1]
GT5 (1): C9E72_02215 [QCL18502.1]
GT8 (2): C9E72_00925 [QCL18264.1]; C9E72_00935 [QCL18266.1]
GT9 (3): C9E72_00910 [QCL18261.1]; C9E72_00955 [QCL18270.1]; C9E72_00950 [QCL18269.1]
GT19 (1): C9E72_25065 [QCL22507.1]
GT20 (1): C9E72_12195 [QCL20255.1]
GT26 (1): C9E72_29500 [QCL23294.1]
GT28 (1): C9E72_25555 (MurG) [QCL22603.1]
GT30 (1): C9E72_00905 [QCL18260.1]
GT35 (2): C9E72_02220 [QCL18503.1]; C9E72_02290 [QCL18517.1]
GT44 (2): C9E72_04515 (fragment) [QCL18911.1]; C9E72_30560 (ToxB) [QCL23727.1]
GT51 (4): C9E72_02415 [QCL18540.1]; C9E72_03285 [QCL18696.1]; C9E72_07110 [QCL19370.1]; C9E72_25235 (MrcB) [QCL22540.1]
GT56 (1): C9E72_29510 [QCL23296.1]
GT83 (1): C9E72_08850 [QCL19687.1]
GT119 (2): C9E72_22220 [QCL21998.1]; C9E72_25560 [QCL22604.1]
GT120 (1): C9E72_29505 [QCL23295.1]
GT121 (1): C9E72_00945 [QCL18268.1]
GTnc (3): C9E72_22635 (NfrB) [QCL22075.1]; C9E72_21225 (NleB) [QCL21836.1]; C9E72_04530 [QCL18913.1]
CE4+GH153 (1): C9E72_19450 [QCL21517.1]
CE8 (1): C9E72_21475 [QCL21874.1]
CE9 (2): C9E72_03665 (NagA) [QCL18764.1]; C9E72_22020 [QCL21971.1]
CE11 (1): C9E72_25525 (LpxC) [QCL22597.1]
CEnc (1): C9E72_26575 [QCL22787.1]
CBM34+GH13 (1): C9E72_23425 [QCL22219.1]
CBM48+GH13 (2): C9E72_02200 [QCL18499.1]; C9E72_02205 [QCL18500.1]
CBM50 (4): C9E72_12415 [QCL20294.1]; C9E72_06325 [QCL19228.1]; C9E72_05190 [QCL19025.1]; C9E72_05935 [QCL19160.1]